Bacterial chemotaxis - Geoglobus acetivorans
KEGG pathway gac02030
Organism: Geoglobus acetivorans (Prokaryotes > Archaea > Methanobacteriota > Geoglobus)
Genes are placed on KEGG's reference pathway by orthology. The organism may not use every step.
Class: Cellular Processes > Cell motility

Interactions and regulation (reference wiring, genes placed by orthology):
* Key: -> activation, -| inhibition, => induced expression, =| repressed expression, --- binding, -+- dissociation, ..> indirect effect, -/- lost interaction, ... state change.
* GACE_0668 [cheA] -> GACE_0970 [cheY] group (GACE_0970 [cheY], GACE_0483 [cheY], GACE_1067 [cheY], GACE_0823 [cheY], GACE_1240 [cheY], GACE_0624 [cheY], GACE_0666 [cheY]); GACE_0667 [cheB] (phosphorylation)
* GACE_0667 [cheB] -> GACE_0663 [mcp] (demethylation, inhibition)
* GACE_0663 [mcp] -> the complex of GACE_0664 [cheW] + GACE_0668 [cheA]
* GACE_0970 [cheY] group -+- GACE_0669 [cheC]
* GACE_0669 [cheC] --- GACE_0670 [cheD]
* GACE_0670 [cheD] -> GACE_0663 [mcp]
* GACE_0671 [cheR] -> GACE_0663 [mcp] (methylation, inhibition)

Genes:
* GACE_0663: Methyl-accepting chemotaxis protein [K03406]
* GACE_0668: Signal transduction histidine kinase CheA [K03407; EC 2.7.13.3]
* GACE_0664: Positive regulator of CheA protein activity (CheW) [K03408]
* GACE_0970: Signal transduction response regulator [K03413]
* GACE_0483: Signal transduction response regulator [K03413]
* GACE_1067: Chemotaxis regulator [K03413]
* GACE_0823: Signal transduction response regulator [K03413]
* GACE_1240: Signal transduction response regulator [K03413]
* GACE_0624: Signal transduction response regulator [K03413]
* GACE_0666: Chemotaxis regulator [K03413]
* GACE_0669: Chemotaxis protein CheC --inhibitor of MCP methylation [K03410]
* GACE_0667: Chemotaxis response regulator protein-glutamate methylesterase CheB [K03412; EC 3.1.1.61, 3.5.1.44]
* GACE_0670: Chemotaxis protein CheD [K03411; EC 3.5.1.44]
* GACE_0671: Chemotaxis protein methyltransferase CheR [K00575; EC 2.1.1.80]
